# Cyanoamino acid metabolism - Paenibacillus macerans
KEGG pathway pmae00460
Organism: Paenibacillus macerans (Prokaryotes > Bacteria > Bacilli > Paenibacillus)
The steps and any description are KEGG's general ones. This genome's genes are matched to them by orthology.
Only part of this genome's gene assignments is listed here.
Class: Metabolism > Metabolism of other amino acids

## Reactions
- L-Asparagine => L-Aspartate. L-Asparagine + H2O <=> L-Aspartate + Ammonia (R00485, EC 3.5.1.1). Catalysed by L-asparaginase: LMZ02_10235.
- Dhurrin => (S)-4-Hydroxymandelonitrile. Dhurrin + H2O <=> (S)-4-Hydroxymandelonitrile + beta-D-Glucose (R10035, EC 3.2.1.21). Catalysed by beta-glucosidase: bglX (LMZ02_10765), LMZ02_11385, LMZ02_21095.
- Glycine <=> L-Serine. 5,10-Methylenetetrahydrofolate + Glycine + H2O <=> Tetrahydrofolate + L-Serine (R00945, EC 2.1.2.1). Catalysed by glycine hydroxymethyltransferase: LMZ02_02470.
- Prunasin => Mandelonitrile. Prunasin + H2O <=> Mandelonitrile + D-Glucose (R02558, EC 3.2.1.21). Catalysed by beta-glucosidase: bglX, LMZ02_11385, LMZ02_21095.
- Amygdalin => Prunasin. Prunasin + D-Glucose <=> Amygdalin + H2O (R02985, EC 3.2.1.21). Catalysed by beta-glucosidase: bglX, LMZ02_11385, LMZ02_21095.
- Lotaustralin => (2R)-2-Hydroxy-2-methylbutanenitrile. Lotaustralin + H2O <=> (2R)-2-Hydroxy-2-methylbutanenitrile + beta-D-Glucose (R10039, EC 3.2.1.21). Catalysed by beta-glucosidase: bglX, LMZ02_11385, LMZ02_21095.
- Linamarin => Acetone cyanohydrin. Linamarin + H2O <=> Acetone cyanohydrin + beta-D-Glucose (R10040, EC 3.2.1.21). Catalysed by beta-glucosidase: bglX, LMZ02_11385, LMZ02_21095.
